Pathway: Peptidoglycan biosynthesis - Sutterella megalosphaeroides
KEGG pathway sutt00550
Organism: Sutterella megalosphaeroides (Prokaryotes > Bacteria > Betaproteobacteria > Sutterella)
The steps and any description are KEGG's general ones. This genome's genes are matched to them by orthology.
Only part of this genome's gene assignments is listed here.
Class: Metabolism > Glycan biosynthesis and metabolism

Reactions:
UDP-N-acetyl-alpha-D-glucosamine => UDP-N-acetyl-3-(1-carboxyvinyl)-D-glucosamine. Phosphoenolpyruvate + UDP-N-acetyl-alpha-D-glucosamine <=> UDP-N-acetyl-3-(1-carboxyvinyl)-D-glucosamine + Orthophosphate (R00660, EC 2.5.1.7). Catalysed by UDP-N-acetylglucosamine 1-carboxyvinyltransferase: murA (SUTMEG_03300).
UDP-N-acetyl-3-(1-carboxyvinyl)-D-glucosamine => UDP-N-acetylmuramate. UDP-N-acetylmuramate + NAD+ <=> UDP-N-acetyl-3-(1-carboxyvinyl)-D-glucosamine + NADH + H+ (R03191, EC 1.3.1.98). Catalysed by UDP-N-acetylmuramate dehydrogenase: murB (SUTMEG_07490).
UDP-N-acetylmuramate => UDP-N-acetylmuramoyl-L-alanine. ATP + UDP-N-acetylmuramate + L-Alanine <=> ADP + Orthophosphate + UDP-N-acetylmuramoyl-L-alanine (R03193, EC 6.3.2.8). Catalysed by UDP-N-acetylmuramate--alanine ligase: murC (SUTMEG_03970).
UDP-N-acetylmuramoyl-L-alanine => UDP-N-acetylmuramoyl-L-alanyl-D-glutamate. ATP + UDP-N-acetylmuramoyl-L-alanine + D-Glutamate <=> ADP + Orthophosphate + UDP-N-acetylmuramoyl-L-alanyl-D-glutamate (R02783, EC 6.3.2.9). Catalysed by UDP-N-acetylmuramoylalanine--D-glutamate ligase: murD (SUTMEG_03940).
UDP-N-acetylmuramoyl-L-alanyl-gamma-D-glutamyl-L-lysine + D-Alanyl-D-alanine => UDPMurNAc(oyl-L-Ala-D-gamma-Glu-L-Lys-D-Ala-D-Ala). ATP + UDP-N-acetylmuramoyl-L-alanyl-gamma-D-glutamyl-L-lysine + D-Alanyl-D-alanine <=> ADP + Orthophosphate + UDPMurNAc(oyl-L-Ala-D-gamma-Glu-L-Lys-D-Ala-D-Ala) (R04573, EC 6.3.2.10). Catalysed by UDP-N-acetylmuramoyl-tripeptide--D-alanyl-D-alanine ligase: murF (SUTMEG_03920).
UDPMurNAc(oyl-L-Ala-D-gamma-Glu-L-Lys-D-Ala-D-Ala) + di-trans,poly-cis-Undecaprenyl phosphate => MurAc(oyl-L-Ala-D-gamma-Glu-L-Lys-D-Ala-D-Ala)-diphospho-undecaprenol. UDPMurNAc(oyl-L-Ala-D-gamma-Glu-L-Lys-D-Ala-D-Ala) + di-trans,poly-cis-Undecaprenyl phosphate <=> UMP + MurAc(oyl-L-Ala-D-gamma-Glu-L-Lys-D-Ala-D-Ala)-diphospho-undecaprenol (R05629, EC 2.7.8.13). Catalysed by phospho-N-acetylmuramoyl-pentapeptide-transferase: murX (SUTMEG_03930).
MurAc(oyl-L-Ala-D-gamma-Glu-L-Lys-D-Ala-D-Ala)-diphospho-undecaprenol => Undecaprenyl-diphospho-N-acetylmuramoyl-(N-acetylglucosamine)-L-alanyl-gamma-D-glutamyl-L-lysyl-D-alanyl-D-alanine. MurAc(oyl-L-Ala-D-gamma-Glu-L-Lys-D-Ala-D-Ala)-diphospho-undecaprenol + UDP-N-acetyl-alpha-D-glucosamine <=> Undecaprenyl-diphospho-N-acetylmuramoyl-(N-acetylglucosamine)-L-alanyl-gamma-D-glutamyl-L-lysyl-D-alanyl-D-alanine + UDP (R05662, EC 2.4.1.227). Catalysed by UDP-N-acetylglucosamine--N-acetylmuramyl-(pentapeptide) pyrophosphoryl-undecaprenol N-acetylglucosamine transferase: murG (SUTMEG_03960).
UDP-N-acetylmuramoyl-L-alanyl-D-glutamate => UDP-N-acetylmuramoyl-L-alanyl-gamma-D-glutamyl-meso-2,6-diaminopimelate. ATP + UDP-N-acetylmuramoyl-L-alanyl-D-glutamate + meso-2,6-Diaminoheptanedioate <=> ADP + Orthophosphate + UDP-N-acetylmuramoyl-L-alanyl-gamma-D-glutamyl-meso-2,6-diaminopimelate (R02788, EC 6.3.2.13). Catalysed by UDP-N-acetylmuramoyl-L-alanyl-D-glutamate--2,6-diaminopimelate ligase: SUTMEG_03910.
UDP-N-acetylmuramoyl-L-alanyl-gamma-D-glutamyl-meso-2,6-diaminopimelate + D-Alanyl-D-alanine => UDP-N-acetylmuramoyl-L-alanyl-D-glutamyl-6-carboxy-L-lysyl-D-alanyl-D-alanine. ATP + UDP-N-acetylmuramoyl-L-alanyl-gamma-D-glutamyl-meso-2,6-diaminopimelate + D-Alanyl-D-alanine <=> ADP + Orthophosphate + UDP-N-acetylmuramoyl-L-alanyl-D-glutamyl-6-carboxy-L-lysyl-D-alanyl-D-alanine (R04617, EC 6.3.2.10). Catalysed by UDP-N-acetylmuramoyl-tripeptide--D-alanyl-D-alanine ligase: murF.
UDP-N-acetylmuramoyl-L-alanyl-D-glutamyl-6-carboxy-L-lysyl-D-alanyl-D-alanine + di-trans,poly-cis-Undecaprenyl phosphate => Undecaprenyl-diphospho-N-acetylmuramoyl-L-alanyl-D-glutamyl-meso-2,6-diaminopimeloyl-D-alanyl-D-alanine. UDP-N-acetylmuramoyl-L-alanyl-D-glutamyl-6-carboxy-L-lysyl-D-alanyl-D-alanine + di-trans,poly-cis-Undecaprenyl phosphate <=> UMP + Undecaprenyl-diphospho-N-acetylmuramoyl-L-alanyl-D-glutamyl-meso-2,6-diaminopimeloyl-D-alanyl-D-alanine (R05630, EC 2.7.8.13). Catalysed by phospho-N-acetylmuramoyl-pentapeptide-transferase: murX.
Undecaprenyl-diphospho-N-acetylmuramoyl-L-alanyl-D-glutamyl-meso-2,6-diaminopimeloyl-D-alanyl-D-alanine => Undecaprenyl-diphospho-N-acetylmuramoyl-(N-acetylglucosamine)-L-alanyl-D-glutamyl-meso-2,6-diaminopimeloyl-D-alanyl-D-alanine. Undecaprenyl-diphospho-N-acetylmuramoyl-L-alanyl-D-glutamyl-meso-2,6-diaminopimeloyl-D-alanyl-D-alanine + UDP-N-acetyl-alpha-D-glucosamine <=> Undecaprenyl-diphospho-N-acetylmuramoyl-(N-acetylglucosamine)-L-alanyl-D-glutamyl-meso-2,6-diaminopimeloyl-D-alanyl-D-alanine + UDP (R05032, EC 2.4.1.227). Catalysed by UDP-N-acetylglucosamine--N-acetylmuramyl-(pentapeptide) pyrophosphoryl-undecaprenol N-acetylglucosamine transferase: murG.
UDP-N-acetyl-3-(1-carboxyvinyl)-D-glucosamine => UDP-N-acetylmuramate. UDP-N-acetylmuramate + NADP+ <=> UDP-N-acetyl-3-(1-carboxyvinyl)-D-glucosamine + NADPH + H+ (R03192, EC 1.3.1.98). Catalysed by UDP-N-acetylmuramate dehydrogenase: murB.
D-Alanine <=> D-Alanyl-D-alanine. ATP + 2 D-Alanine <=> ADP + Orthophosphate + D-Alanyl-D-alanine (R01150, EC 6.3.2.4). Catalysed by D-alanine-D-alanine ligase: ddlB (SUTMEG_03980).
trans,trans-Farnesyl diphosphate => di-trans,poly-cis-Undecaprenyl diphosphate. trans,trans-Farnesyl diphosphate + 8 Isopentenyl diphosphate <=> di-trans,poly-cis-Undecaprenyl diphosphate + 8 Diphosphate (R06447, EC 2.5.1.31). Catalysed by undecaprenyl diphosphate synthase: uppS (SUTMEG_08100).
di-trans,poly-cis-Undecaprenyl diphosphate => di-trans,poly-cis-Undecaprenyl phosphate. di-trans,poly-cis-Undecaprenyl diphosphate + H2O <=> di-trans,poly-cis-Undecaprenyl phosphate + Orthophosphate (R05627, EC 3.6.1.27). Catalysed by undecaprenyl-diphosphatase: uppP2 (SUTMEG_00050).

Other genes on the map:
ftsI (SUTMEG_03900): peptidoglycan synthetase FtsI [K03587; EC 3.4.16.4]
ftsW (SUTMEG_03950): putative lipid II flippase FtsW [K03588; EC 2.4.99.28]
SUTMEG_03220: penicillin-binding protein 1A [K05366; EC 2.4.99.28, 3.4.16.4]
SUTMEG_06880: penicillin-binding protein 1C [K05367; EC 2.4.99.28]
mrdA (SUTMEG_01840): penicillin-binding protein [K05515; EC 3.4.16.4]
mrdB (SUTMEG_01850): rod shape-determining protein RodA [K05837; EC 2.4.99.28]
SUTMEG_01930: hypothetical protein [K07258; EC 3.4.16.4]
SUTMEG_03830: D-alanyl-D-alanine carboxypeptidase [K07259; EC 3.4.16.4, 3.4.21.-]
